# Lipoic acid metabolism - Microbulbifer harenosus CGMCC 1.13584
KEGG pathway mhau00785
Organism: Microbulbifer harenosus CGMCC 1.13584
Derived from the reference map by orthology, which does not show that the pathway is active here.
Only part of this genome's gene assignments is listed here.
Class: Metabolism > Metabolism of cofactors and vitamins

Glycine cleavage system (module M00621, partly present)
1. Glycine + Lipoylprotein => [Protein]-S8-aminomethyldihydrolipoyllysine + CO2. Reaction R03425.
2. [Protein]-S8-aminomethyldihydrolipoyllysine + Tetrahydrofolate <=> Dihydrolipoylprotein + 5,10-Methylenetetrahydrofolate + Ammonia (R04125, EC 2.1.2.10). Catalysed by glycine cleavage system T protein (aminomethyltransferase): gcvT (ACONUD_13020).
3. Dihydrolipoylprotein <=> Lipoylprotein. Dihydrolipoylprotein + NAD+ <=> Lipoylprotein + NADH + H+ (R03815, EC 1.8.1.4). Catalysed by dihydrolipoyl dehydrogenase: lpdA (ACONUD_09065).
4. From the substrate of step 2: Glycine + Tetrahydrofolate => Ammonia + 5,10-Methylenetetrahydrofolate. Glycine + Tetrahydrofolate + NAD+ <=> 5,10-Methylenetetrahydrofolate + Ammonia + CO2 + NADH + H+ (R01221, EC 1.4.1.27). Catalysed by dihydrolipoyl dehydrogenase: lpdA; glycine cleavage system T protein (aminomethyltransferase): gcvT.

Further reactions
  Enzyme N6-(dihydrolipoyl)lysine <=> Enzyme N6-(lipoyl)lysine. Enzyme N6-(dihydrolipoyl)lysine + NAD+ <=> Enzyme N6-(lipoyl)lysine + NADH + H+ (R07618, EC 1.8.1.4). Catalysed by dihydrolipoyl dehydrogenase: lpdA.
  Links Thiamin diphosphate + 3-Methyl-2-oxobutanoic acid and 2-Methyl-1-hydroxypropyl-ThPP. 3-Methyl-2-oxobutanoic acid + Thiamin diphosphate <=> 2-Methyl-1-hydroxypropyl-ThPP + CO2 (R07599, EC 1.2.4.4). Catalysed by 2-oxoisovalerate dehydrogenase E1 component subunit alpha: pdhA (ACONUD_15590).
  Links 2-Methyl-1-hydroxypropyl-ThPP + Enzyme N6-(lipoyl)lysine and Thiamin diphosphate + [Dihydrolipoyllysine-residue (2-methylpropanoyl)transferase] S-(2-methylpropanoyl)dihydrolipoyllysine. 2-Methyl-1-hydroxypropyl-ThPP + Enzyme N6-(lipoyl)lysine <=> [Dihydrolipoyllysine-residue (2-methylpropanoyl)transferase] S-(2-methylpropanoyl)dihydrolipoyllysine + Thiamin diphosphate (R07600, EC 1.2.4.4). Catalysed by 2-oxoisovalerate dehydrogenase E1 component subunit alpha: pdhA.
  Links Thiamin diphosphate + 4-Methyl-2-oxopentanoate and 3-Methyl-1-hydroxybutyl-ThPP. 4-Methyl-2-oxopentanoate + Thiamin diphosphate <=> 3-Methyl-1-hydroxybutyl-ThPP + CO2 (R07601, EC 1.2.4.4). Catalysed by 2-oxoisovalerate dehydrogenase E1 component subunit alpha: pdhA.
  Links 3-Methyl-1-hydroxybutyl-ThPP + Enzyme N6-(lipoyl)lysine and Thiamin diphosphate + [Dihydrolipoyllysine-residue (2-methylpropanoyl)transferase] S-(3-methylbutanoyl)dihydrolipoyllysine. 3-Methyl-1-hydroxybutyl-ThPP + Enzyme N6-(lipoyl)lysine <=> [Dihydrolipoyllysine-residue (2-methylpropanoyl)transferase] S-(3-methylbutanoyl)dihydrolipoyllysine + Thiamin diphosphate (R07602, EC 1.2.4.4). Catalysed by 2-oxoisovalerate dehydrogenase E1 component subunit alpha: pdhA.
  Links Thiamin diphosphate + (S)-3-Methyl-2-oxopentanoic acid and 2-Methyl-1-hydroxybutyl-ThPP. (S)-3-Methyl-2-oxopentanoic acid + Thiamin diphosphate <=> 2-Methyl-1-hydroxybutyl-ThPP + CO2 (R07603, EC 1.2.4.4). Catalysed by 2-oxoisovalerate dehydrogenase E1 component subunit alpha: pdhA.
  Links 2-Methyl-1-hydroxybutyl-ThPP + Enzyme N6-(lipoyl)lysine and Thiamin diphosphate + [Dihydrolipoyllysine-residue (2-methylpropanoyl)transferase] S-(2-methylbutanoyl)dihydrolipoyllysine. 2-Methyl-1-hydroxybutyl-ThPP + Enzyme N6-(lipoyl)lysine <=> [Dihydrolipoyllysine-residue (2-methylpropanoyl)transferase] S-(2-methylbutanoyl)dihydrolipoyllysine + Thiamin diphosphate (R07604, EC 1.2.4.4). Catalysed by 2-oxoisovalerate dehydrogenase E1 component subunit alpha: pdhA.
